2-deoxy-D-ribose 1-phosphate degradation in Mycobacterium asiaticum

Class: Carbohydrate degradation. Proteins placed by automatic annotation (unreviewed entries).

Sub-pathway: D-glyceraldehyde 3-phosphate and acetaldehyde from 2-deoxy-alpha-D-ribose 1-phosphate
Step 2 of 2: deoxyribose-phosphate aldolase (EC 4.1.2.4). Genes: deoC (A5636_15130, A0A1A3MR71)
  2-deoxy-D-ribose 5-phosphate = D-glyceraldehyde 3-phosphate + acetaldehyde [RHEA:12821]
